5-phospho-alpha-D-ribose 1-diphosphate biosynthesis in Streptosporangium minutum

Class: Metabolic intermediate biosynthesis. Proteins placed by automatic annotation (unreviewed entries).

Sub-pathway: 5-phospho-alpha-D-ribose 1-diphosphate from D-ribose 5-phosphate (route I)
Step 1 of 1: ribose-phosphate diphosphokinase (EC 2.7.6.1). Genes: prs (CA984_04950, A0A243RV08)
  D-ribose 5-phosphate + ATP = 5-phospho-alpha-D-ribose 1-diphosphate + AMP + H(+) [RHEA:15609]
